# Aminoacyl-tRNA biosynthesis - Mycolicibacterium goodii
KEGG pathway mgo00970
Organism: Mycolicibacterium goodii (Prokaryotes > Bacteria > Actinomycetota > Mycolicibacterium)
Projected from a reference pathway through KEGG orthologs, so not all of it need apply to this organism.
Class: Genetic Information Processing > Translation

Reactions:
* L-Tyrosine => L-Tyrosyl-tRNA(Tyr). ATP + L-Tyrosine + tRNA(Tyr) <=> AMP + Diphosphate + L-Tyrosyl-tRNA(Tyr) (R02918, EC 6.1.1.1). Catalysed by tyrosyl-tRNA synthetase: AFA91_21175.
* L-Alanine => L-Alanyl-tRNA. ATP + L-Alanine + tRNA(Ala) <=> AMP + Diphosphate + L-Alanyl-tRNA (R03038, EC 6.1.1.7). Catalysed by alanyl-tRNA synthetase: AFA91_24700.
* L-Arginine => L-Arginyl-tRNA(Arg). ATP + L-Arginine + tRNA(Arg) <=> AMP + Diphosphate + L-Arginyl-tRNA(Arg) (R03646, EC 6.1.1.19). Catalysed by arginyl-tRNA synthetase: AFA91_15730.
* L-Asparaginyl-tRNA(Asn) => L-Aspartyl-tRNA(Asn). L-Asparaginyl-tRNA(Asn) + L-Glutamate + Orthophosphate + ADP <=> L-Aspartyl-tRNA(Asn) + L-Glutamine + ATP + H2O (R04212, EC 6.3.5.6). Catalysed by aspartyl-tRNA(Asn)/glutamyl-tRNA(Gln) amidotransferase subunit A: AFA91_02160, AFA91_15230, AFA91_24935, AFA91_27065, AFA91_27705; aspartyl-tRNA(Asn)/glutamyl-tRNA(Gln) amidotransferase subunit B: AFA91_27695; aspartyl-tRNA(Asn)/glutamyl-tRNA(Gln) amidotransferase subunit C: AFA91_27710.
* L-Cysteine => L-Cysteinyl-tRNA(Cys). ATP + L-Cysteine + tRNA(Cys) <=> AMP + Diphosphate + L-Cysteinyl-tRNA(Cys) (R03650, EC 6.1.1.16). Catalysed by cysteinyl-tRNA synthetase: AFA91_10405.
* Glutaminyl-tRNA => L-Glutamyl-tRNA(Gln). Glutaminyl-tRNA + L-Glutamate + Orthophosphate + ADP <=> L-Glutamyl-tRNA(Gln) + L-Glutamine + ATP + H2O (R03905, EC 6.3.5.7). Catalysed by aspartyl-tRNA(Asn)/glutamyl-tRNA(Gln) amidotransferase subunit A: AFA91_02160, AFA91_15230, AFA91_24935, AFA91_27065, AFA91_27705; aspartyl-tRNA(Asn)/glutamyl-tRNA(Gln) amidotransferase subunit B: AFA91_27695; aspartyl-tRNA(Asn)/glutamyl-tRNA(Gln) amidotransferase subunit C: AFA91_27710.
* Glycine => Glycyl-tRNA(Gly). ATP + Glycine + tRNA(Gly) <=> AMP + Diphosphate + Glycyl-tRNA(Gly) (R03654, EC 6.1.1.14). Catalysed by glycyl-tRNA synthetase: AFA91_18025.
* L-Histidine => L-Histidyl-tRNA(His). ATP + L-Histidine + tRNA(His) <=> AMP + Diphosphate + L-Histidyl-tRNA(His) (R03655, EC 6.1.1.21). Catalysed by histidyl-tRNA synthetase: AFA91_24985.
* L-Isoleucine => L-Isoleucyl-tRNA(Ile). ATP + L-Isoleucine + tRNA(Ile) <=> AMP + Diphosphate + L-Isoleucyl-tRNA(Ile) (R03656, EC 6.1.1.5). Catalysed by isoleucyl-tRNA synthetase: AFA91_24035.
* L-Leucine => L-Leucyl-tRNA. ATP + L-Leucine + tRNA(Leu) <=> AMP + Diphosphate + L-Leucyl-tRNA (R03657, EC 6.1.1.4). Catalysed by leucyl-tRNA synthetase: AFA91_06620.
* L-Lysine => L-Lysyl-tRNA. ATP + L-Lysine + tRNA(Lys) <=> AMP + Diphosphate + L-Lysyl-tRNA (R03658, EC 6.1.1.6). Catalysed by lysyl-tRNA synthetase, class II: AFA91_10305, lysS (AFA91_20985).
* L-Methionine => L-Methionyl-tRNA. ATP + L-Methionine + tRNA(Met) <=> AMP + Diphosphate + L-Methionyl-tRNA (R03659, EC 6.1.1.10). Catalysed by methionyl-tRNA synthetase: AFA91_13500.
* L-Methionyl-tRNA + 10-Formyltetrahydrofolate <=> Tetrahydrofolate + N-Formylmethionyl-tRNA (R03940, EC 2.1.2.9). Catalysed by methionyl-tRNA formyltransferase: AFA91_06960, AFA91_24465.
* L-Phenylalanine => L-Phenylalanyl-tRNA(Phe). ATP + L-Phenylalanine + tRNA(Phe) <=> AMP + Diphosphate + L-Phenylalanyl-tRNA(Phe) (R03660, EC 6.1.1.20). Catalysed by phenylalanyl-tRNA synthetase alpha chain: AFA91_21065; phenylalanyl-tRNA synthetase beta chain: AFA91_21070.
* L-Proline => L-Prolyl-tRNA(Pro). ATP + L-Proline + tRNA(Pro) <=> AMP + Diphosphate + L-Prolyl-tRNA(Pro) (R03661, EC 6.1.1.15). Catalysed by prolyl-tRNA synthetase: AFA91_26405.
* L-Serine => L-Seryl-tRNA(Ser). ATP + L-Serine + tRNA(Ser) <=> AMP + Diphosphate + L-Seryl-tRNA(Ser) (R03662, EC 6.1.1.11). Catalysed by seryl-tRNA synthetase: AFA91_04415.
* L-Threonine => L-Threonyl-tRNA(Thr). ATP + L-Threonine + tRNA(Thr) <=> AMP + Diphosphate + L-Threonyl-tRNA(Thr) (R03663, EC 6.1.1.3). Catalysed by threonyl-tRNA synthetase: thrS (AFA91_25210).
* L-Tryptophan => L-Tryptophanyl-tRNA(Trp). ATP + L-Tryptophan + tRNA(Trp) <=> AMP + Diphosphate + L-Tryptophanyl-tRNA(Trp) (R03664, EC 6.1.1.2). Catalysed by tryptophanyl-tRNA synthetase: AFA91_30665.
* L-Valine => L-Valyl-tRNA(Val). ATP + L-Valine + tRNA(Val) <=> AMP + Diphosphate + L-Valyl-tRNA(Val) (R03665, EC 6.1.1.9). Catalysed by valyl-tRNA synthetase: AFA91_17395.
* L-Aspartate => L-Aspartyl-tRNA(Asp). tRNA(Asp) + L-Aspartate + ATP <=> L-Aspartyl-tRNA(Asp) + Diphosphate + AMP (R05577, EC 6.1.1.12). Catalysed by aspartyl-tRNA synthetase: AFA91_24870.
* L-Glutamate => L-Glutamyl-tRNA(Glu). tRNA(Glu) + L-Glutamate + ATP <=> L-Glutamyl-tRNA(Glu) + Diphosphate + AMP (R05578, EC 6.1.1.17). Catalysed by glutamyl-tRNA synthetase: AFA91_03845, AFA91_27615.
* L-Serine => L-Seryl-tRNA(Sec). ATP + L-Serine + tRNA(Sec) <=> AMP + Diphosphate + L-Seryl-tRNA(Sec) (R08218, EC 6.1.1.11). Catalysed by seryl-tRNA synthetase: AFA91_04415.
* L-Seryl-tRNA(Sec) => L-Selenocysteinyl-tRNA(Sec). L-Seryl-tRNA(Sec) + Selenophosphoric acid <=> L-Selenocysteinyl-tRNA(Sec) + Orthophosphate (R08219, EC 2.9.1.1). Catalysed by L-seryl-tRNA(Ser) seleniumtransferase: AFA91_29655.

Other genes on the map:
* AFA91_06935: tRNA-Ala [K14218]
* AFA91_13385: tRNA-Ala [K14218]
* AFA91_28455: tRNA-Ala [K14218]
* AFA91_04075: tRNA-Arg [K14219]
* AFA91_12685: tRNA-Arg [K14219]
* AFA91_15725: tRNA-Arg [K14219]
* AFA91_16985: tRNA-Arg [K14219]
* AFA91_18055: tRNA-Asn [K14220]
* AFA91_11835: tRNA-Asp [K14221]
* AFA91_20905: tRNA-Cys [K14222]
* AFA91_25405: tRNA-Cys [K14222]
* AFA91_13580: tRNA-Gln [K14223]
* AFA91_27610: tRNA-Gln [K14223]
* AFA91_11830: tRNA-Glu [K14224]
* AFA91_27605: tRNA-Glu [K14224]
* AFA91_02035: tRNA-Gly [K14225]
* AFA91_17150: tRNA-Gly [K14225]
* AFA91_25400: tRNA-Gly [K14225]
* AFA91_16890: tRNA-His [K14226]
* AFA91_06930: tRNA-Ile [K14227]
* AFA91_07065: tRNA-Leu [K14228]
* AFA91_13775: tRNA-Leu [K14228]
* AFA91_16015: tRNA-Leu [K14228]
* AFA91_19095: tRNA-Leu [K14228]
* AFA91_23640: tRNA-Leu [K14228]
* AFA91_11825: tRNA-Lys [K14229]
* AFA91_16800: tRNA-Lys [K14229]
* AFA91_18180: tRNA-Met [K14230]
* AFA91_29130: tRNA-Met [K14230]
* AFA91_32200: tRNA-Met [K14230]
* AFA91_11840: tRNA-Phe [K14231]
* AFA91_03240: tRNA-Pro [K14232]
* AFA91_17155: tRNA-Pro [K14232]
* AFA91_21290: tRNA-Pro [K14232]
* AFA91_03700: tRNA-Ser [K14233]
* AFA91_03965: tRNA-Ser [K14233]
* AFA91_04080: tRNA-Ser [K14233]
* AFA91_04150: tRNA-Ser [K14233]
* AFA91_03020: tRNA-Thr [K14234]
* AFA91_11355: tRNA-Thr [K14234]
* AFA91_32205: tRNA-Thr [K14234]
* AFA91_32175: tRNA-Trp [K14235]
* AFA91_32910: tRNA-Tyr [K14236]
* AFA91_18510: tRNA-Val [K14237]
* AFA91_25395: tRNA-Val [K14237]
* AFA91_25410: tRNA-Val [K14237]
* AFA91_29650: tRNA-Sec [K14238]
